PRPF18: predicted functional interactions
Reactome functional interaction network. Organism: Homo sapiens.

PRPF18 has a predicted functional interaction (classifier score) with LSM7 (0.92), PPIH (0.94), PRPF3 (0.95), PRPF4 (0.92), PRPF40A (0.94), PRPF40B (0.92), SF3A2 (0.92), TSEN54 (0.89).